Organism: Candidatus Accumulibacter regalis. Proteins placed by automatic annotation (unreviewed entries).

Sub-pathway: acetyl-CoA from acetate
Step 1 of 2: acetate kinase (EC 2.7.2.1). Genes: ackA (AW11_03036, A0A011R540)
  acetate + ATP = acetyl phosphate + ADP [RHEA:11352]

Pathway: acetyl-CoA biosynthesis (metabolic intermediate biosynthesis) in Candidatus Accumulibacter regalis.
